Organism: Streptacidiphilus pinicola. Proteins placed by automatic annotation (unreviewed entries).

Other members. Genes: efp (DN069_17890, A0A2X0KB56)

Pathway: polypeptide chain elongation (protein biosynthesis) in Streptacidiphilus pinicola.
